Organism: Methyloceanibacter methanicus. Proteins placed by automatic annotation (unreviewed entries).

Sub-pathway: L-homocysteine from O-succinyl-L-homoserine
Step 1 of 1. Genes: metZ (AUC68_02635, A0A1E3W2L0)
  O-succinyl-L-homoserine + hydrogen sulfide = L-homocysteine + succinate [RHEA:27826]

Sub-pathway: L-homoserine from L-aspartate
Step 1 of 3: aspartate kinase (EC 2.7.2.4). Genes: AUC68_04940 (A0A1E3W2G2)
  L-aspartate + ATP = 4-phospho-L-aspartate + ADP [RHEA:23776]
Step 2 of 3: aspartate-semialdehyde dehydrogenase (EC 1.2.1.11). Genes: asd (AUC68_15050, A0A1E3W4W8)
  L-aspartate 4-semialdehyde + phosphate + NADP(+) = 4-phospho-L-aspartate + NADPH + H(+) [RHEA:24284]

Sub-pathway: O-acetyl-L-homoserine from L-homoserine
Step 1 of 1: homoserine O-acetyltransferase (EC 2.3.1.31). Genes: metX (AUC68_15375, A0A1E3W688)
  L-homoserine + acetyl-CoA = O-acetyl-L-homoserine + CoA [RHEA:13701]

Pathway: L-methionine biosynthesis via de novo pathway (amino-acid biosynthesis) in Methyloceanibacter methanicus.
